phaeogem Hapterophycus canaliculatus MALE: formaldehyde assimilation I (serine pathway)
Organism: Hapterophycus canaliculatus
7 reactions and 58 genes.

1. 2-Phospho-D-glycerate hydro-lyase
   2-phospho-D-glycerate <-> phosphoenolpyruvate + H2O  (cytosol)
   Genes: (H_canaliculatus_M_contigs1729_1_1 and H_canaliculatus_M_contigs11350_2_1) or (H_canaliculatus_M_contigs47197_1_1) or (H_canaliculatus_M_contigs612_3_2) or (H_canaliculatus_M_contigs60569_1_1) or (H_canaliculatus_M_contigs60569_1_1 and H_canaliculatus_M_contigs47197_1_1 and H_canaliculatus_M_contigs49682_1_1 and H_canaliculatus_M_contigs23825_1_1) or (H_canaliculatus_M_contigs23825_1_1) or (H_canaliculatus_M_contigs49682_1_1) or (H_canaliculatus_M_contigs49682_1_1 and H_canaliculatus_M_contigs23825_1_1) or (H_canaliculatus_M_contigs1729_1_1) or (H_canaliculatus_M_contigs60569_1_1 and H_canaliculatus_M_contigs49682_1_1 and H_canaliculatus_M_contigs23825_1_1)

2. PEP carboxylase
   phosphoenolpyruvate + hydrogencarbonate -> phosphate + oxaloacetate  (cytosol)
   Genes: (H_canaliculatus_M_contigs16692_2_1) or (H_canaliculatus_M_contigs23614_2_1) or (H_canaliculatus_M_contigs13825_1_1) or (H_canaliculatus_M_contigs33986_1_1) or (H_canaliculatus_M_contigs42396_1_1) or (H_canaliculatus_M_contigs8115_1_2) or (H_canaliculatus_M_contigs8115_1_2 and H_canaliculatus_M_contigs42396_1_1) or (H_canaliculatus_M_contigs13825_1_1 and H_canaliculatus_M_contigs7586_1_1) or (H_canaliculatus_M_contigs23614_2_1 and H_canaliculatus_M_contigs8115_1_2 and H_canaliculatus_M_contigs23614_3_1 and H_canaliculatus_M_contigs60214_1_1 and H_canaliculatus_M_contigs61222_1_1 and H_canaliculatus_M_contigs42396_1_1 and H_canaliculatus_M_contigs33986_1_1) or (H_canaliculatus_M_contigs23614_3_1) or (H_canaliculatus_M_contigs61222_1_1) or (H_canaliculatus_M_contigs44466_1_1) or (H_canaliculatus_M_contigs23614_2_1 and H_canaliculatus_M_contigs23614_3_1 and H_canaliculatus_M_contigs60214_1_1 and H_canaliculatus_M_contigs61222_1_1 and H_canaliculatus_M_contigs33986_1_1) or (H_canaliculatus_M_contigs7586_1_1) or (H_canaliculatus_M_contigs11755_1_1)

3. (S)-malate:NAD+ oxidoreductase
   (S)-malate + NAD+ <-> oxaloacetate + NADH + H+  (cytosol)
   Genes: (H_canaliculatus_M_contigs31590_1_1) or (H_canaliculatus_M_contigs25879_1_1 and H_canaliculatus_M_contigs9245_1_6) or (H_canaliculatus_M_contigs63224_1_1 and H_canaliculatus_M_contigs36254_1_1) or (H_canaliculatus_M_contigs25879_1_1) or (H_canaliculatus_M_contigs9245_1_6) or (H_canaliculatus_M_contigs63224_1_1 and H_canaliculatus_M_contigs16840_1_1 and H_canaliculatus_M_contigs16563_1_1 and H_canaliculatus_M_contigs36254_1_1) or (H_canaliculatus_M_contigs6700_1_1 and H_canaliculatus_M_contigs13845_1_1)

4. 5,10-Methylenetetrahydrofolate:glycine hydroxymethyltransferase
   L-serine + a tetrahydrofolate <-> glycine + a 5,10-methylenetetrahydrofolate + H2O  (cytosol)
   Genes: (H_canaliculatus_M_contigs41899_1_1 and H_canaliculatus_M_contigs27401_1_1 and H_canaliculatus_M_contigs43531_1_1) or (H_canaliculatus_M_contigs837_1_1) or (H_canaliculatus_M_contigs16017_1_1) or (H_canaliculatus_M_contigs46773_1_1) or (H_canaliculatus_M_contigs41899_1_1) or (H_canaliculatus_M_contigs27401_1_1 and H_canaliculatus_M_contigs43531_1_1) or (H_canaliculatus_M_contigs50454_1_2 and H_canaliculatus_M_contigs16017_1_1 and H_canaliculatus_M_contigs46773_1_1) or (H_canaliculatus_M_contigs50454_1_2 and H_canaliculatus_M_contigs46773_1_1) or (H_canaliculatus_M_contigs50454_1_2) or (H_canaliculatus_M_contigs837_1_1 and H_canaliculatus_M_contigs50454_1_2 and H_canaliculatus_M_contigs16017_1_1 and H_canaliculatus_M_contigs46773_1_1) or (H_canaliculatus_M_contigs43531_1_1)

5. hydroxypyruvate reductase
   D-glycerate + NAD(P)+ <-> hydroxypyruvate + NAD(P)H + H+  (cytosol)
   Genes: (H_canaliculatus_M_contigs40087_1_1 and H_canaliculatus_M_contigs17608_1_1) or (H_canaliculatus_M_contigs48180_1_1) or (H_canaliculatus_M_contigs346_1_1) or (H_canaliculatus_M_contigs3728_1_1) or (H_canaliculatus_M_contigs40087_1_1) or (H_canaliculatus_M_contigs17608_1_1) or (H_canaliculatus_M_contigs32632_1_1)

6. 2-Phospho-D-glycerate 2,3-phosphomutase
   2-phospho-D-glycerate <-> 3-phospho-D-glycerate  (cytosol)
   Genes: (H_canaliculatus_M_contigs1943_2_1) or (H_canaliculatus_M_contigs11254_1_2) or (H_canaliculatus_M_contigs7398_1_1) or (H_canaliculatus_M_contigs11946_2_1) or (H_canaliculatus_M_contigs52991_1_1 and H_canaliculatus_M_contigs57855_1_1) or (H_canaliculatus_M_contigs41425_1_1) or (H_canaliculatus_M_contigs24682_1_1 and H_canaliculatus_M_contigs27675_1_1) or (H_canaliculatus_M_contigs41425_1_1 and H_canaliculatus_M_contigs43831_1_1) or (H_canaliculatus_M_contigs56996_1_1) or (H_canaliculatus_M_contigs27675_1_1) or (H_canaliculatus_M_contigs57855_1_1) or (H_canaliculatus_M_contigs2983_2_1) or (H_canaliculatus_M_contigs52991_1_1) or (H_canaliculatus_M_contigs69264_1_1 and H_canaliculatus_M_contigs7398_2_1 and H_canaliculatus_M_contigs59878_1_1) or (H_canaliculatus_M_contigs24682_1_1) or (H_canaliculatus_M_contigs7398_2_1) or (H_canaliculatus_M_contigs69264_1_1 and H_canaliculatus_M_contigs46368_1_1 and H_canaliculatus_M_contigs59878_1_1 and H_canaliculatus_M_contigs27675_1_1 and H_canaliculatus_M_contigs7398_2_1 and H_canaliculatus_M_contigs2983_2_1 and H_canaliculatus_M_contigs24682_1_1) or (H_canaliculatus_M_contigs59878_1_1) or (H_canaliculatus_M_contigs78397_1_1)

7. formaldehyde thf binding
   formaldehyde + a tetrahydrofolate -> a 5,10-methylenetetrahydrofolate + H2O  (cytosol)

Genes: H_canaliculatus_M_contigs1729_1_1, H_canaliculatus_M_contigs11350_2_1, H_canaliculatus_M_contigs47197_1_1, H_canaliculatus_M_contigs612_3_2, H_canaliculatus_M_contigs60569_1_1, H_canaliculatus_M_contigs49682_1_1, H_canaliculatus_M_contigs23825_1_1, H_canaliculatus_M_contigs41899_1_1, H_canaliculatus_M_contigs27401_1_1, H_canaliculatus_M_contigs43531_1_1, H_canaliculatus_M_contigs837_1_1, H_canaliculatus_M_contigs16017_1_1, H_canaliculatus_M_contigs46773_1_1, H_canaliculatus_M_contigs50454_1_2, H_canaliculatus_M_contigs40087_1_1, H_canaliculatus_M_contigs17608_1_1, H_canaliculatus_M_contigs48180_1_1, H_canaliculatus_M_contigs346_1_1, H_canaliculatus_M_contigs3728_1_1, H_canaliculatus_M_contigs32632_1_1, H_canaliculatus_M_contigs31590_1_1, H_canaliculatus_M_contigs25879_1_1, H_canaliculatus_M_contigs9245_1_6, H_canaliculatus_M_contigs63224_1_1, H_canaliculatus_M_contigs36254_1_1, H_canaliculatus_M_contigs16840_1_1, H_canaliculatus_M_contigs16563_1_1, H_canaliculatus_M_contigs6700_1_1, H_canaliculatus_M_contigs13845_1_1, H_canaliculatus_M_contigs16692_2_1, H_canaliculatus_M_contigs23614_2_1, H_canaliculatus_M_contigs13825_1_1, H_canaliculatus_M_contigs33986_1_1, H_canaliculatus_M_contigs42396_1_1, H_canaliculatus_M_contigs8115_1_2, H_canaliculatus_M_contigs7586_1_1, H_canaliculatus_M_contigs23614_3_1, H_canaliculatus_M_contigs60214_1_1, H_canaliculatus_M_contigs61222_1_1, H_canaliculatus_M_contigs44466_1_1, H_canaliculatus_M_contigs11755_1_1, H_canaliculatus_M_contigs1943_2_1, H_canaliculatus_M_contigs11254_1_2, H_canaliculatus_M_contigs7398_1_1, H_canaliculatus_M_contigs11946_2_1, H_canaliculatus_M_contigs52991_1_1, H_canaliculatus_M_contigs57855_1_1, H_canaliculatus_M_contigs41425_1_1, H_canaliculatus_M_contigs24682_1_1, H_canaliculatus_M_contigs27675_1_1, H_canaliculatus_M_contigs43831_1_1, H_canaliculatus_M_contigs56996_1_1, H_canaliculatus_M_contigs2983_2_1, H_canaliculatus_M_contigs69264_1_1, H_canaliculatus_M_contigs7398_2_1, H_canaliculatus_M_contigs59878_1_1, H_canaliculatus_M_contigs46368_1_1, H_canaliculatus_M_contigs78397_1_1